# Aminoacyl-tRNA biosynthesis - Anopheles merus
KEGG pathway amer00970
Organism: Anopheles merus (Eukaryotes > Animals > Insects > Diptera)
The steps and any description are KEGG's general ones. This genome's genes are matched to them by orthology.
Only part of this genome's gene assignments is listed here.
Class: Genetic Information Processing > Translation

[Reactions]
- L-Asparagine => L-Asparaginyl-tRNA(Asn). ATP + L-Asparagine + tRNA(Asn) <=> AMP + Diphosphate + L-Asparaginyl-tRNA(Asn) (R03648, EC 6.1.1.22). Catalysed by asparaginyl-tRNA synthetase: AsnRS (121591013).
- L-Asparaginyl-tRNA(Asn) => L-Aspartyl-tRNA(Asn). L-Asparaginyl-tRNA(Asn) + L-Glutamate + Orthophosphate + ADP <=> L-Aspartyl-tRNA(Asn) + L-Glutamine + ATP + H2O (R04212, EC 6.3.5.6). Catalysed by aspartyl-tRNA(Asn)/glutamyl-tRNA(Gln) amidotransferase subunit A: GatA (121588309); aspartyl-tRNA(Asn)/glutamyl-tRNA(Gln) amidotransferase subunit B: GatB (121603535); aspartyl-tRNA(Asn)/glutamyl-tRNA(Gln) amidotransferase subunit C: GatC (121594252).
- L-Cysteine => L-Cysteinyl-tRNA(Cys). ATP + L-Cysteine + tRNA(Cys) <=> AMP + Diphosphate + L-Cysteinyl-tRNA(Cys) (R03650, EC 6.1.1.16). Catalysed by cysteinyl-tRNA synthetase: CysRS (121599973).
- Glutaminyl-tRNA => L-Glutamyl-tRNA(Gln). Glutaminyl-tRNA + L-Glutamate + Orthophosphate + ADP <=> L-Glutamyl-tRNA(Gln) + L-Glutamine + ATP + H2O (R03905, EC 6.3.5.7). Catalysed by aspartyl-tRNA(Asn)/glutamyl-tRNA(Gln) amidotransferase subunit A: GatA; aspartyl-tRNA(Asn)/glutamyl-tRNA(Gln) amidotransferase subunit B: GatB; aspartyl-tRNA(Asn)/glutamyl-tRNA(Gln) amidotransferase subunit C: GatC.
- Glycine => Glycyl-tRNA(Gly). ATP + Glycine + tRNA(Gly) <=> AMP + Diphosphate + Glycyl-tRNA(Gly) (R03654, EC 6.1.1.14). Catalysed by glycyl-tRNA synthetase: GlyRS (121596950).
- L-Lysine => L-Lysyl-tRNA. ATP + L-Lysine + tRNA(Lys) <=> AMP + Diphosphate + L-Lysyl-tRNA (R03658, EC 6.1.1.6). Catalysed by lysyl-tRNA synthetase, class II: 121594918.
- L-Methionine => L-Methionyl-tRNA. ATP + L-Methionine + tRNA(Met) <=> AMP + Diphosphate + L-Methionyl-tRNA (R03659, EC 6.1.1.10). Catalysed by methionyl-tRNA synthetase: MetRS-m (121590305), MetRS (121596573).
- L-Methionyl-tRNA + 10-Formyltetrahydrofolate <=> Tetrahydrofolate + N-Formylmethionyl-tRNA (R03940, EC 2.1.2.9). Catalysed by methionyl-tRNA formyltransferase: 121593478.
- L-Phenylalanine => L-Phenylalanyl-tRNA(Phe). ATP + L-Phenylalanine + tRNA(Phe) <=> AMP + Diphosphate + L-Phenylalanyl-tRNA(Phe) (R03660, EC 6.1.1.20). Catalysed by phenylalanyl-tRNA synthetase beta chain: beta-PheRS (121601472).
- L-Proline => L-Prolyl-tRNA(Pro). ATP + L-Proline + tRNA(Pro) <=> AMP + Diphosphate + L-Prolyl-tRNA(Pro) (R03661, EC 6.1.1.15). Catalysed by prolyl-tRNA synthetase: ProRS-m (121588074); bifunctional glutamyl/prolyl-tRNA synthetase: GluProRS (121590589).
- L-Threonine => L-Threonyl-tRNA(Thr). ATP + L-Threonine + tRNA(Thr) <=> AMP + Diphosphate + L-Threonyl-tRNA(Thr) (R03663, EC 6.1.1.3). Catalysed by threonyl-tRNA synthetase: ThrRS (121597690).
- L-Tryptophan => L-Tryptophanyl-tRNA(Trp). ATP + L-Tryptophan + tRNA(Trp) <=> AMP + Diphosphate + L-Tryptophanyl-tRNA(Trp) (R03664, EC 6.1.1.2). Catalysed by tryptophanyl-tRNA synthetase: TrpRS-m (121599208).
- L-Valine => L-Valyl-tRNA(Val). ATP + L-Valine + tRNA(Val) <=> AMP + Diphosphate + L-Valyl-tRNA(Val) (R03665, EC 6.1.1.9). Catalysed by valyl-tRNA synthetase: 121602635.
- L-Aspartate => L-Aspartyl-tRNA(Asp). tRNA(Asp) + L-Aspartate + ATP <=> L-Aspartyl-tRNA(Asp) + Diphosphate + AMP (R05577, EC 6.1.1.12). Catalysed by aspartyl-tRNA synthetase: AspRS-m (121596015); aspartyl-tRNA synthetase: AspRS (121592453).
- L-Glutamate => L-Glutamyl-tRNA(Glu). tRNA(Glu) + L-Glutamate + ATP <=> L-Glutamyl-tRNA(Glu) + Diphosphate + AMP (R05578, EC 6.1.1.17). Catalysed by glutamyl-tRNA synthetase: GluRS-m (121591092); bifunctional glutamyl/prolyl-tRNA synthetase: GluProRS.
- L-Seryl-tRNA(Sec) => O-Phosphoseryl-tRNA(Sec). L-Seryl-tRNA(Sec) + ATP <=> O-Phosphoseryl-tRNA(Sec) + ADP (R08223, EC 2.7.1.164). Catalysed by O-phosphoseryl-tRNA(Sec) kinase: Pstk (121592194).
- O-Phosphoseryl-tRNA(Sec) => L-Selenocysteinyl-tRNA(Sec). O-Phosphoseryl-tRNA(Sec) + Selenophosphoric acid + H2O <=> L-Selenocysteinyl-tRNA(Sec) + 2 Orthophosphate (R08224, EC 2.9.1.2). Catalysed by O-phospho-L-seryl-tRNASec:L-selenocysteinyl-tRNA synthase: 121589663.

[Other genes on the map]
- ASK42_gt13 (26121516): tRNA Asn [K14220]
- ASK42_gt05 (26121508): tRNA Cys [K14222]
- ASK42_gt02 (26121505): tRNA Gln [K14223]
- ASK42_gt15 (26121518): tRNA Glu [K14224]
- ASK42_gt17 (26121492): tRNA His [K14226]
- ASK42_gt16 (26121519): tRNA Phe [K14231]
- ASK42_gt04 (26121496): tRNA Trp [K14235]
- ASK42_gt06 (26121509): tRNA Tyr [K14236]
